Pyrimidine metabolism in unclassified Acidaminococcaceae (metagenomic species pangenome msp_0119)
Subsystem of Gut microbiome atlas model msp_0119, a genome-scale metabolic model of unclassified Acidaminococcaceae (metagenomic species pangenome msp_0119). It holds 48 reactions.
The model file names no subsystems; reactions are grouped by the subsystem or pathway that their identifiers have in BiGG, VMH, KEGG or MetaCyc, so a group may be only a fragment of its pathway.

1. rxn00107, EC 2.7.4.6
   ATP + 2'-Deoxy-5-hydroxymethylcytidine-5'-diphosphate <-> ADP + 2'-Deoxy-5-hydroxymethylcytidine-5'-triphosphate  (cytosol)

2. ATP:nucleoside-diphosphate phosphatransferase, EC 2.7.4.6
   ATP + UDP <-> ADP + UTP  (cytosol)

3. UTP:cytidine 5'-phosphotransferase, EC 2.7.1.48
   UTP + Cytidine -> UDP + CMP  (cytosol)

4. UTP:ammonia ligase(ADP-forming), EC 6.3.4.2
   ATP + NH3 + UTP <-> ADP + Phosphate + CTP + 2 H+  (cytosol)

5. ATP:nucleoside-diphosphate phosphatransferase, EC 2.7.4.6
   ATP + CDP <-> ADP + CTP  (cytosol)

6. UTP:ammonia ligase(ADP-forming), EC 6.3.4.2
   H2O + ATP + L-Glutamine + UTP -> ADP + Phosphate + L-Glutamate + CTP + 2 H+  (cytosol)

7. UTP:uridine 5'-phosphotransferase, EC 2.7.1.48
   UTP + Uridine -> UDP + UMP  (cytosol)

8. ATP:nucleoside-phosphate phosphotransferase, EC 2.7.4.4, 2.7.4.14, 2.7.4.22, 2.7.4.-
   ATP + UMP <-> ADP + UDP  (cytosol)

9. Uridine 5'-monophosphate phosphohydrolase, EC 3.1.3.5, 3.1.3.5
   H2O + UMP -> Phosphate + H+ + Uridine  (cytosol)

10. ATP:uridine 5'-phosphotransferase, EC 2.7.1.48
   ATP + Uridine -> ADP + UMP  (cytosol)

11. Orotidine-5'-phosphate carboxy-lyase, EC 4.1.1.23
   H+ + Orotidylic acid <-> CO2 + UMP  (cytosol)

12. GTP:uridine 5'-phosphotransferase, EC 2.7.1.48
   GTP + Uridine -> GDP + UMP  (cytosol)

13. ITP:uridine 5'-phosphotransferase, EC 2.7.1.48
   ITP + Uridine -> IDP + UMP  (cytosol)

14. Uridine:orthophosphate ribosyltransferase, EC 2.4.2.2, 2.4.2.3
   Phosphate + H+ + Uridine <-> Uracil + Ribose 1-phosphate  (cytosol)

15. UMP:pyrophosphate phosphoribosyltransferase, EC 2.4.2.9
   Uracil + PRPP -> PPi + UMP  (cytosol)

16. 5,6-Dihydrouracil:NAD+ oxidoreductase, EC 1.3.1.1
   NADH + H+ + Uracil -> NAD + Hydrouracil  (cytosol)

17. deoxyuridine:orthophosphate 2-deoxy-D-ribosyltransferase, EC 2.4.2.1, 2.4.2.4, 2.4.2.23, 2.4.2.2
   Phosphate + H+ + Deoxyuridine <-> Uracil + deoxyribose-1-phosphate  (cytosol)

18. Thymidine:orthophosphate deoxyribosyltransferase, EC 2.4.2.4
   Phosphate + H+ + Thymidine <-> Thymine + deoxyribose-1-phosphate  (cytosol)

19. 5,6-Dihydrothymine:NAD+ oxidoreductase, EC 1.3.1.1
   NADH + H+ + Thymine -> NAD + Dihydrothymine  (cytosol)

20. Cytidine:orthophosphate alpha-D-ribosyltransferase, EC 2.4.2.2
   Phosphate + H+ + Cytidine <-> Cytosine + Ribose 1-phosphate  (cytosol)

21. dGTP:uridine 5'-phosphotransferase, EC 2.7.1.48
   dGTP + Uridine -> UMP + dGDP  (cytosol)

22. dUTP:uridine 5'-phosphotransferase, EC 2.7.1.48
   Uridine + dUTP -> UMP + dUDP  (cytosol)

23. ATP:dTMP phosphotransferase, EC 2.7.4.4, 2.7.4.9
   ATP + dUMP <-> ADP + dUDP  (cytosol)

24. ATP:nucleoside-diphosphate phosphatransferase, EC 2.7.4.6
   ATP + dUDP <-> ADP + dUTP  (cytosol)

25. dUTP nucleotidohydrolase, EC 3.6.1.19, 3.6.1.23
   H2O + dUTP -> PPi + dUMP  (cytosol)

26. 5'-nucleotidase (dUMP), EC 3.1.3.5, 3.1.3.5
   H2O + dUMP -> Phosphate + H+ + Deoxyuridine  (cytosol)

27. ATP:deoxyuridine 5'-phosphotransferase, EC 2.7.1.21
   ATP + Deoxyuridine -> ADP + dUMP  (cytosol)

28. dUTP:cytidine 5'-phosphotransferase, EC 2.7.1.48
   dUTP + Cytidine -> CMP + dUDP  (cytosol)

29. Ribonucleotide reductase: UTP, EC 1.17.4.2
   UTP + trdrd -> H2O + dUTP + trdox  (cytosol)

30. Cytidine-5'-monophosphate phosphohydrolase, EC 3.1.3.5, 3.1.3.5
   H2O + CMP -> Phosphate + H+ + Cytidine  (cytosol)

31. ATP:cytidine 5'-phosphotransferase, EC 2.7.1.48
   ATP + Cytidine -> ADP + CMP  (cytosol)

32. GTP:cytidine 5'-phosphotransferase, EC 2.7.1.48
   GTP + Cytidine -> GDP + CMP  (cytosol)

33. ITP:cytidine 5'-phosphotransferase, EC 2.7.1.48
   ITP + Cytidine -> CMP + IDP  (cytosol)

34. Cytidine aminohydrolase, EC 3.5.4.5
   H2O + H+ + Cytidine -> NH3 + Uridine  (cytosol)

35. dGTP:cytidine 5'-phosphotransferase, EC 2.7.1.48
   dGTP + Cytidine -> CMP + dGDP  (cytosol)

36. ATP:CMP phosphotransferase, EC 2.7.4.14
   ATP + CMP <-> ADP + CDP  (cytosol)

37. Carbon-dioxide:L-glutamine amido-ligase (ADP-forming,, EC 6.3.5.5
   H2O + 2 ATP + L-Glutamine + H2CO3 -> 2 ADP + Phosphate + L-Glutamate + H+ + Carbamoylphosphate  (cytosol)

38. Carbamoyl-phosphate:L-aspartate carbamoyltransferase, EC 2.1.3.2
   L-Aspartate + Carbamoylphosphate -> Phosphate + 2 H+ + N-Carbamoyl-L-aspartate  (cytosol)

39. (S)-Dihydroorotate amidohydrolase, EC 3.5.2.3
   H2O + S-Dihydroorotate <-> H+ + N-Carbamoyl-L-aspartate  (cytosol)

40. N-Carbamoyl-beta-alanine amidohydrolase, EC 3.5.1.6
   H2O + 2 H+ + 3-Ureidopropanoate -> CO2 + NH3 + beta-Alanine  (cytosol)

41. P1,P4-Bis(5'-nucleosyl)-tetraphosphate nucleotidohydrolase, EC 3.6.1.17
   H2O + UppppU -> UTP + UMP  (cytosol)

42. (S)-Dihydroorotate:(acceptor) oxidoreductase, EC 1.3.1.14, 1.3.99.11, 1.3.3.2
   NADH + H+ + Orotate -> NAD + S-Dihydroorotate  (cytosol)

43. Orotidine-5'-phosphate:pyrophosphate phosphoribosyltransferase, EC 2.4.2.10
   PRPP + Orotate -> PPi + Orotidylic acid  (cytosol)

44. ATP:dTMP phosphotransferase, EC 2.7.4.12, 2.7.4.9
   ATP + dTMP <-> ADP + dTDP  (cytosol)

45. Deoxycytidine aminohydrolase, EC 3.5.4.14, 3.5.4.5
   H2O + H+ + Deoxycytidine -> NH3 + Deoxyuridine  (cytosol)

46. ATP:pseudouridine 5'-phosphotransferase, EC 2.7.1.83
   ATP + Pseudouridine -> ADP + Pseudouridine 5'-phosphate  (cytosol)

47. 3-Ureidoisobutyrate amidohydrolase, EC 3.5.1.6
   H2O + 2 H+ + 3-Ureidoisobutyrate -> CO2 + NH3 + 3-Aminoisobutanoate  (cytosol)

48. TRDR, EC 1.6.4.5, 1.8.1.9
   NADP + trdrd -> NADPH + H+ + trdox  (cytosol)